A KEGG organism pathway
Organism: Rossellomorea sedimentorum (Prokaryotes > Bacteria > Bacilli > Rossellomorea)
The steps and any description are KEGG's general ones. This genome's genes are matched to them by orthology.
Only part of this genome's gene assignments is listed here.

[Reaction sequence 1 (genes listed for only part of it)]
(1) L-Glutamate => L-Glutamyl-tRNA(Glu). Reaction R05578.
(2) L-Glutamyl-tRNA(Glu) => (S)-4-Amino-5-oxopentanoate. L-Glutamyl-tRNA(Glu) + NADPH + H+ <=> (S)-4-Amino-5-oxopentanoate + tRNA(Glu) + NADP+ (R04109, EC 1.2.1.70). Catalysed by glutamyl-tRNA reductase: hemA (V1502_15550).
(3) (S)-4-Amino-5-oxopentanoate => 5-Aminolevulinate. Reaction R02272.
(4) 5-Aminolevulinate => Porphobilinogen. 2 5-Aminolevulinate <=> Porphobilinogen + 2 H2O (R00036, EC 4.2.1.24). Catalysed by porphobilinogen synthase: hemB (V1502_15530).
(5) Porphobilinogen => Hydroxymethylbilane. 4 Porphobilinogen + H2O <=> Hydroxymethylbilane + 4 Ammonia (R00084, EC 2.5.1.61). Catalysed by hydroxymethylbilane synthase: hemC (V1502_15540).
(6) Hydroxymethylbilane => Uroporphyrinogen III. Reaction R03165.
(7) Uroporphyrinogen III => Coproporphyrinogen III. Uroporphyrinogen III <=> Coproporphyrinogen III + 4 CO2 (R03197, EC 4.1.1.37). Catalysed by uroporphyrinogen decarboxylase: hemE (V1502_05425).
(8) Coproporphyrinogen III => Protoporphyrinogen IX. Reaction R03220 or R06895.
(9) Protoporphyrinogen IX => Protoporphyrin. Protoporphyrinogen IX + 3 Oxygen <=> Protoporphyrin + 3 Hydrogen peroxide (R03222, EC 1.3.3.4). Catalysed by protoporphyrinogen/coproporphyrinogen III oxidase: hemY (V1502_05435).
(10) Protoporphyrin => Heme. Protoporphyrin + Fe2+ <=> Heme + 2 H+ (R00310, EC 4.98.1.1). Catalysed by protoporphyrin/coproporphyrin ferrochelatase: hemH (V1502_05430).

[Reaction sequence 2 (genes listed for only part of it)]
(1) L-Glutamyl-tRNA(Glu) => (S)-4-Amino-5-oxopentanoate. Reaction R04109 (hemA), as in step 2 of reaction sequence 1.
(2) (S)-4-Amino-5-oxopentanoate => 5-Aminolevulinate. Reaction R02272.
(3) 5-Aminolevulinate => Porphobilinogen. Reaction R00036 (hemB), as in step 4 of reaction sequence 1.
(4) Porphobilinogen => Hydroxymethylbilane. Reaction R00084 (hemC), as in step 5 of reaction sequence 1.
(5) Hydroxymethylbilane => Uroporphyrinogen III. Reaction R03165.
(6) Uroporphyrinogen III => Coproporphyrinogen III. Reaction R03197 (hemE), as in step 7 of reaction sequence 1.
(7) Coproporphyrinogen III => Coproporphyrin III. Coproporphyrinogen III + 3 Oxygen <=> Coproporphyrin III + 3 Hydrogen peroxide (R04178, EC 1.3.3.15). Catalysed by protoporphyrinogen/coproporphyrinogen III oxidase: hemY.
(8) Coproporphyrin III => Fe-coproporphyrin III. Fe-coproporphyrin III + 2 H+ <=> Coproporphyrin III + Fe2+ (R11329, EC 4.99.1.9). Catalysed by protoporphyrin/coproporphyrin ferrochelatase: hemH.
(9) Fe-coproporphyrin III => Heme. Reaction R11522.

[Further reactions]
* Uroporphyrinogen I => Coproporphyrinogen I. Uroporphyrinogen I <=> Coproporphyrinogen I + 4 CO2 (R04972, EC 4.1.1.37). Catalysed by uroporphyrinogen decarboxylase: hemE.
* Heme => Heme O. Heme + H2O + trans,trans-Farnesyl diphosphate <=> Heme O + Diphosphate (R07411, EC 2.5.1.141). Catalysed by heme o synthase: cyoE (V1502_06610).

Name of this pathway: Porphyrin metabolism - Rossellomorea sedimentorum
KEGG pathway rsj00860
Class: Metabolism > Metabolism of cofactors and vitamins
